Histidine biosynthesis in Weeksella virosa DSM 16922

Genome GCF_000189415.1 (Bacteroidota); 3 of 11 orthologous groups present.

- PrsA, Phosphoribosylpyrophosphate synthetase (COG0462; EC 2.7.6.1): WEEVI_RS04530 (WP_013597984.1, 311 aa)
- HisI2, Phosphoribosyl-ATP pyrophosphohydrolase (COG0140; EC 3.6.1.31): WEEVI_RS08380 (WP_013598715.1, 110 aa)
- HisB1/GmhB, Histidinol phosphatase, HAD superfamily (COG0241; EC 3.1.3.15): WEEVI_RS03175 (WP_013597741.1, 139 aa)
Not found in this genome: HisG (COG0040), HisI1 (COG0139), HisA (COG0106), HisF (COG0107), HisH (COG0118), HisB2 (COG0131), HIS2 (COG1387), HisD (COG0141)
